AGORA2 Comamonas aquatica NBRC 14918: Sulfur metabolism
Organism: Comamonas aquatica NBRC 14918
4 reactions and 6 genes.

reaction | equation | compartment | EC | gene rule | PMID
Sulfate adenyltransferase | ATP + GTP + H2O + sulfate => 5-adenylyl sulfate(2-) + GDP + phosphate + Diphosphate | cytosol | 2.7.7.4 | CA2_RS10775 and CA2_RS10770 | -
sulfite reductase (NADPH2) | 3 H2O + Hydrogen sulfide + 3 NADP+ <=> 5 H+ + 3 NADPH + Sulfite | cytosol | 1.8.2.2 | CA2_RS10755 and unknown gene | -
AMP,sulfite:thioredoxin-disulfide oxidoreductase(adenosine-5-phosphosulfate-forming) | H2O + Phosphoadenosine phosphosulfate + Reduced thioredoxin => AMP + 2 H+ + phosphate + Sulfite + Oxidized thioredoxin | cytosol | 1.8.4.10 | CA2_RS10765 and unknown gene | -
Thioredoxin reductase (EC 1.8.1.9) | H+ + NADPH + Oxidized thioredoxin <=> NADP+ + Reduced thioredoxin | cytosol | 1.8.1.9 | CA2_RS10785 or CA2_RS00910 | -

Genes: CA2_RS10765, CA2_RS10775, CA2_RS10770, CA2_RS10755, CA2_RS10785, CA2_RS00910